# Pyrimidine metabolism - Acyrthosiphon pisum (pea aphid)
KEGG pathway api00240
Organism: Acyrthosiphon pisum (pea aphid) (Eukaryotes > Animals > Insects > other Insecta)
Projected from a reference pathway through KEGG orthologs, so not all of it need apply to this organism.
Class: Metabolism > Nucleotide metabolism

Pyrimidine degradation, uracil => beta-alanine, thymine => 3-aminoisobutanoate (module M00046, complete in this genome):
1) Uracil <=> 5,6-Dihydrouracil. 5,6-Dihydrouracil + NADP+ <=> Uracil + NADPH + H+ (R00978, EC 1.3.1.2). Catalysed by dihydropyrimidine dehydrogenase (NADP+): su(r) (100163680).
2) 5,6-Dihydrouracil <=> 3-Ureidopropionate. 5,6-Dihydrouracil + H2O <=> 3-Ureidopropionate (R02269, EC 3.5.2.2). Catalysed by dihydropyrimidinase: CRMP (100161725).
3) 3-Ureidopropionate => beta-Alanine. 3-Ureidopropionate + H2O <=> beta-Alanine + CO2 + Ammonia (R00905, EC 3.5.1.6). Catalysed by beta-ureidopropionase: 100162330, 100574137.
4) New starting compound: Thymine <=> (R)-5,6-Dihydrothymine. (R)-5,6-Dihydrothymine + NADP+ <=> Thymine + NADPH + H+ (R01415, EC 1.3.1.2). Catalysed by dihydropyrimidine dehydrogenase (NADP+): su(r).
5) (R)-5,6-Dihydrothymine <=> (R)-3-Ureidoisobutyrate. (R)-5,6-Dihydrothymine + H2O <=> (R)-3-Ureidoisobutyrate (R03055, EC 3.5.2.2). Catalysed by dihydropyrimidinase: CRMP.
6) (R)-3-Ureidoisobutyrate => (R)-3-Amino-2-methylpropanoate. (R)-3-Ureidoisobutyrate + H2O <=> (R)-3-Amino-2-methylpropanoate + CO2 + Ammonia (R04666, EC 3.5.1.6). Catalysed by beta-ureidopropionase: 100162330, 100574137.

Pyrimidine deoxyribonucleotide biosynthesis, UDP => dTTP (module M00938, complete in this genome):
1) UDP => dUDP. dUDP + Thioredoxin disulfide + H2O <=> Thioredoxin + UDP (R02018, EC 1.17.4.1). Catalysed by ribonucleoside-diphosphate reductase subunit M1: 100161794, 100162830, 100166276, 100569674, 100573189, 107884892; ribonucleoside-diphosphate reductase subunit M2: 100164872, 100165561.
2) dUDP <=> dUTP. ATP + dUDP <=> ADP + dUTP (R02331, EC 2.7.4.6). Catalysed by nucleoside-diphosphate kinase: Awd1 (100144800), Awd2 (100144867), 100168200; adenylate/nucleoside-diphosphate kinase: 100165165.
3) dUTP => dUMP. dUTP + H2O <=> dUMP + Diphosphate (R02100, EC 3.6.1.23). Catalysed by dUTP diphosphatase: dUTPase (100160933).
4) dUMP => dTMP. dUMP + 5,10-Methylenetetrahydrofolate <=> Dihydrofolate + dTMP (R02101, EC 2.1.1.45). Catalysed by thymidylate synthase: Ts (100165507).
5) dTMP => dTDP. ATP + dTMP <=> ADP + dTDP (R02094, EC 2.7.4.9). Catalysed by dTMP kinase: 100166755.
6) dTDP <=> dTTP. ATP + dTDP <=> ADP + dTTP (R02093, EC 2.7.4.6). Catalysed by nucleoside-diphosphate kinase: Awd1, Awd2, 100168200; adenylate/nucleoside-diphosphate kinase: 100165165.

Pyrimidine ribonucleotide biosynthesis, UMP => UDP/UTP,CDP/CTP (module M00052, complete in this genome):
1) UMP <=> UDP. ATP + UMP <=> ADP + UDP (R00158, EC 2.7.4.14). Catalysed by UMP-CMP kinase: Cmpk (100165780).
2) UDP <=> UTP. ATP + UDP <=> ADP + UTP (R00156, EC 2.7.4.6). Catalysed by nucleoside-diphosphate kinase: Awd1, Awd2, 100168200; adenylate/nucleoside-diphosphate kinase: 100165165.
3) UTP => CTP. ATP + UTP + Ammonia <=> ADP + Orthophosphate + CTP (R00571, EC 6.3.4.2). Catalysed by CTP synthase: Ctps (100169476). Alternatively: ATP + UTP + L-Glutamine + H2O <=> ADP + Orthophosphate + CTP + L-Glutamate (R00573, EC 6.3.4.2). Catalysed by CTP synthase: Ctps.
4) CTP <=> CDP. ATP + CDP <=> ADP + CTP (R00570, EC 2.7.4.6). Catalysed by nucleoside-diphosphate kinase: Awd1, Awd2, 100168200; adenylate/nucleoside-diphosphate kinase: 100165165.

Deoxyribonucleotide biosynthesis, ADP/GDP/CDP/UDP => dATP/dGTP/dCTP/dUTP (module M00053, complete in this genome):
1) ADP => dADP. dADP + Thioredoxin disulfide + H2O <=> Thioredoxin + ADP (R02017, EC 1.17.4.1). Catalysed by ribonucleoside-diphosphate reductase subunit M1: 100161794, 100162830, 100166276, 100569674, 100573189, 107884892; ribonucleoside-diphosphate reductase subunit M2: 100164872, 100165561.
2) dADP => dATP. ATP + dADP <=> ADP + dATP (R01137, EC 2.7.4.6). Catalysed by nucleoside-diphosphate kinase: Awd1, Awd2, 100168200; adenylate/nucleoside-diphosphate kinase: 100165165.
3) New starting compound: GDP => dGDP. dGDP + Thioredoxin disulfide + H2O <=> GDP + Thioredoxin (R02019, EC 1.17.4.1). Catalysed by ribonucleoside-diphosphate reductase subunit M1: 100161794, 100162830, 100166276, 100569674, 100573189, 107884892; ribonucleoside-diphosphate reductase subunit M2: 100164872, 100165561.
4) dGDP => dGTP. ATP + dGDP <=> ADP + dGTP (R01857, EC 2.7.4.6). Catalysed by nucleoside-diphosphate kinase: Awd1, Awd2, 100168200; adenylate/nucleoside-diphosphate kinase: 100165165.
5) New starting compound: CDP => dCDP. dCDP + Thioredoxin disulfide + H2O <=> Thioredoxin + CDP (R02024, EC 1.17.4.1). Catalysed by ribonucleoside-diphosphate reductase subunit M1: 100161794, 100162830, 100166276, 100569674, 100573189, 107884892; ribonucleoside-diphosphate reductase subunit M2: 100164872, 100165561.
6) dCDP <=> dCTP. ATP + dCDP <=> ADP + dCTP (R02326, EC 2.7.4.6). Catalysed by nucleoside-diphosphate kinase: Awd1, Awd2, 100168200; adenylate/nucleoside-diphosphate kinase: 100165165.
7) New starting compound: UDP => dUDP. Reaction R02018 (100161794, 100162830, 100166276, 100569674, 100573189, 107884892, 100164872, 100165561), as in step 1 of module M00938.
8) dUDP <=> dUTP. Reaction R02331 (Awd1, Awd2, 100168200, 100165165), as in step 2 of module M00938.

De novo pyrimidine biosynthesis, glutamine (+ PRPP) => UMP (module M00051, partly present):
1) L-Glutamine => Carbamoyl phosphate. 2 ATP + L-Glutamine + HCO3- + H2O <=> 2 ADP + Orthophosphate + L-Glutamate + Carbamoyl phosphate (R00575, EC 6.3.5.5). Catalysed by carbamoyl-phosphate synthase / aspartate carbamoyltransferase / dihydroorotase: r (100163703).
2) Carbamoyl phosphate => N-Carbamoyl-L-aspartate. Carbamoyl phosphate + L-Aspartate <=> Orthophosphate + N-Carbamoyl-L-aspartate (R01397, EC 2.1.3.2). Catalysed by carbamoyl-phosphate synthase / aspartate carbamoyltransferase / dihydroorotase: r.
3) N-Carbamoyl-L-aspartate <=> (S)-Dihydroorotate. (S)-Dihydroorotate + H2O <=> N-Carbamoyl-L-aspartate (R01993, EC 3.5.2.3). Catalysed by carbamoyl-phosphate synthase / aspartate carbamoyltransferase / dihydroorotase: r.
4) (S)-Dihydroorotate <=> Orotate. (S)-Dihydroorotate + Quinone <=> Orotate + Hydroquinone (R01868, EC 1.3.5.2). Catalysed by dihydroorotate dehydrogenase: Dhod (100162407).
5) Orotate + 5-Phospho-alpha-D-ribose 1-diphosphate <=> Orotidine 5'-phosphate. Orotidine 5'-phosphate + Diphosphate <=> Orotate + 5-Phospho-alpha-D-ribose 1-diphosphate (R01870, EC 2.4.2.10). Catalysed by uridine monophosphate synthetase: 100158839, 100162541.
6) Orotidine 5'-phosphate => UMP. Orotidine 5'-phosphate <=> UMP + CO2 (R00965, EC 4.1.1.23). Catalysed by uridine monophosphate synthetase: 100158839, 100162541.

Further reactions:
  UMP => Uridine. UMP + H2O <=> Uridine + Orthophosphate (R00963, EC 3.1.3.5). Catalysed by 5'-nucleotidase: 100159257, Nt5b (100166892); 5'-nucleotidase: 100160663, 100161212, 100162698, 100164432, 100169565, 103309602, 103311672.
  Uridine => UMP. ATP + Uridine <=> ADP + UMP (R00964, EC 2.7.1.48). Catalysed by uridine kinase: l(2)k01209 (100166032), Uck (100167465).
  Uracil <=> Pseudouridine 5'-phosphate. Uracil + D-Ribose 5-phosphate <=> Pseudouridine 5'-phosphate + H2O (R01055, EC 4.2.1.70). Catalysed by pseudouridylate synthase: 100165128.
  Uridine => UMP. UTP + Uridine <=> UDP + UMP (R00967). Catalysed by uridine kinase: l(2)k01209, Uck.
  Uridine => UMP. GTP + Uridine <=> GDP + UMP (R00968, EC 2.7.1.48). Catalysed by uridine kinase: l(2)k01209, Uck.
  Uridine => UMP. ITP + Uridine <=> IDP + UMP (R00970). Catalysed by uridine kinase: l(2)k01209, Uck.
  Uridine <=> Uracil. Uridine + Orthophosphate <=> Uracil + alpha-D-Ribose 1-phosphate (R01876, EC 2.4.2.3). Catalysed by uridine phosphorylase: 100166871.
  Uridine => UMP. dGTP + Uridine <=> dGDP + UMP (R01880). Catalysed by uridine kinase: l(2)k01209, Uck.
  Uridine => UMP. dTTP + Uridine <=> dTDP + UMP (R02097). Catalysed by uridine kinase: l(2)k01209, Uck.
  Uridine => UMP. dCTP + Uridine <=> dCDP + UMP (R02327). Catalysed by uridine kinase: l(2)k01209, Uck.
  Uridine => UMP. dUTP + Uridine <=> dUDP + UMP (R02332). Catalysed by uridine kinase: l(2)k01209, Uck.
  UDP => UMP. UDP + H2O <=> UMP + Orthophosphate (R00155, EC 3.6.1.6). Catalysed by ectonucleoside triphosphate diphosphohydrolase 5/6: NTPase (100162387); soluble calcium-activated nucleotidase 1: 100166504, 103308894.
  dUMP => dUDP. ATP + dUMP <=> ADP + dUDP (R02098, EC 2.7.4.9). Catalysed by dTMP kinase: 100166755.
  dUMP => Deoxyuridine. dUMP + H2O <=> Deoxyuridine + Orthophosphate (R02102, EC 3.1.3.5). Catalysed by 5'-nucleotidase: 100159257, Nt5b; 5'-nucleotidase: 100160663, 100161212, 100162698, 100164432, 100169565, 103309602, 103311672.
  Deoxyuridine => dUMP. ATP + Deoxyuridine <=> ADP + dUMP (R02099, EC 2.7.1.145). Catalysed by deoxynucleoside kinase: 100165338, 100165639, 100573648.
  Deoxyuridine <=> Uracil. Deoxyuridine + Orthophosphate <=> Uracil + 2-Deoxy-D-ribose 1-phosphate (R02484, EC 2.4.2.3, 2.4.2.4). Catalysed by uridine phosphorylase: 100166871; thymidine phosphorylase: 100162902.
  dTMP => Thymidine. dTMP + H2O <=> Thymidine + Orthophosphate (R01569, EC 3.1.3.5). Catalysed by 5'-nucleotidase: 100159257, Nt5b; 5'-nucleotidase: 100160663, 100161212, 100162698, 100164432, 100169565, 103309602, 103311672.
  Thymidine => dTMP. ATP + Thymidine <=> ADP + dTMP (R01567, EC 2.7.1.145). Catalysed by deoxynucleoside kinase: 100165338, 100165639, 100573648.
  Thymidine <=> Thymine + 2-Deoxy-D-ribose 1-phosphate. Thymidine + Orthophosphate <=> Thymine + 2-Deoxy-D-ribose 1-phosphate (R01570, EC 2.4.2.4). Catalysed by thymidine phosphorylase: 100162902.
  Cytidine => CMP. ATP + Cytidine <=> ADP + CMP (R00513, EC 2.7.1.48). Catalysed by uridine kinase: l(2)k01209, Uck.
  CMP => Cytidine. CMP + H2O <=> Cytidine + Orthophosphate (R00511, EC 3.1.3.5, 3.1.3.91). Catalysed by 5'-nucleotidase: 100159257, Nt5b; 5'-nucleotidase: 100160663, 100161212, 100162698, 100164432, 100169565, 103309602, 103311672; 7-methylguanosine nucleotidase: cN-IIIB (100165508).
  Cytidine => CMP. UTP + Cytidine <=> UDP + CMP (R00516). Catalysed by uridine kinase: l(2)k01209, Uck.
  CMP <=> CDP. ATP + CMP <=> ADP + CDP (R00512, EC 2.7.4.14). Catalysed by UMP-CMP kinase: Cmpk.
  dCMP => dUMP. dCMP + H2O <=> dUMP + Ammonia (R01663, EC 3.5.4.12). Catalysed by dCMP deaminase: 100160379.
  dCMP => Deoxycytidine. dCMP + H2O <=> Deoxycytidine + Orthophosphate (R01664, EC 3.1.3.5). Catalysed by 5'-nucleotidase: 100159257, Nt5b; 5'-nucleotidase: 100160663, 100161212, 100162698, 100164432, 100169565, 103309602, 103311672.
  Deoxycytidine => dCMP. ATP + Deoxycytidine <=> ADP + dCMP (R01666, EC 2.7.1.145). Catalysed by deoxynucleoside kinase: 100165338, 100165639, 100573648.
  dCMP <=> dCDP. ATP + dCMP <=> ADP + dCDP (R01665, EC 2.7.4.14). Catalysed by UMP-CMP kinase: Cmpk.
  2'-Deoxy-5-hydroxymethylcytidine-5'-diphosphate => 2'-Deoxy-5-hydroxymethylcytidine-5'-triphosphate. 2'-Deoxy-5-hydroxymethylcytidine-5'-diphosphate + ATP <=> 2'-Deoxy-5-hydroxymethylcytidine-5'-triphosphate + ADP (R00139, EC 2.7.4.6). Catalysed by nucleoside-diphosphate kinase: Awd1, Awd2, 100168200.
  Deoxycytidine => Deoxyuridine. Deoxycytidine + H2O <=> Deoxyuridine + Ammonia (R02485, EC 3.5.4.5). Catalysed by cytidine deaminase: 100159439.
  Cytidine => CMP. GTP + Cytidine <=> GDP + CMP (R00517, EC 2.7.1.48). Catalysed by uridine kinase: l(2)k01209, Uck.
  Cytidine => CMP. dATP + Cytidine <=> dADP + CMP (R01548). Catalysed by uridine kinase: l(2)k01209, Uck.
  Cytidine => Uridine. Cytidine + H2O <=> Uridine + Ammonia (R01878, EC 3.5.4.5). Catalysed by cytidine deaminase: 100159439.
  Cytidine => CMP. dGTP + Cytidine <=> dGDP + CMP (R02091). Catalysed by uridine kinase: l(2)k01209, Uck.
  Cytidine => CMP. dCTP + Cytidine <=> dCDP + CMP (R02371). Catalysed by uridine kinase: l(2)k01209, Uck.
  Cytidine => CMP. dUTP + Cytidine <=> dUDP + CMP (R02372). Catalysed by uridine kinase: l(2)k01209, Uck.
  P1,P4-Bis(5'-uridyl) tetraphosphate => UTP. P1,P4-Bis(5'-uridyl) tetraphosphate + H2O <=> UTP + UMP (R00969, EC 3.6.1.17). Catalysed by bis(5'-nucleosidyl)-tetraphosphatase: Datp (100164487).

Modules complete in this genome:
  Pyrimidine degradation, uracil => beta-alanine, thymine => 3-aminoisobutanoate (M00046)
  Pyrimidine ribonucleotide biosynthesis, UMP => UDP/UTP,CDP/CTP (M00052)
  Deoxyribonucleotide biosynthesis, ADP/GDP/CDP/UDP => dATP/dGTP/dCTP/dUTP (M00053)
  Pyrimidine deoxyribonucleotide biosynthesis, UDP => dTTP (M00938)
